A KEGG organism pathway
Organism: Actinokineospora auranticolor (Prokaryotes > Bacteria > Actinomycetota > Actinokineospora)
Derived from the reference map by orthology, which does not show that the pathway is active here.
Only part of this genome's gene assignments is listed here.

Reactions
  4-Fumarylacetoacetate => Fumarate + Acetoacetate. Acetoacetate + Fumarate <=> 4-Fumarylacetoacetate + H2O (R01364, EC 3.7.1.2). Catalysed by fumarylacetoacetase: fahA (V5P93_000107).
  Acrylamide => Acrylic acid. Acrylic acid + Ammonia <=> Acrylamide + H2O (R05551, EC 3.5.1.4). Catalysed by amidase: V5P93_003868.
  3-Vinylcatechol => 2-Hydroxy-6-oxoocta-2,4,7-trienoate. 3-Vinylcatechol + Oxygen <=> 2-Hydroxy-6-oxoocta-2,4,7-trienoate (R05404, EC 1.13.11.2). Catalysed by catechol 2,3-dioxygenase: V5P93_000417.
  2-Phenylacetamide => Phenylacetic acid. 2-Phenylacetamide + H2O <=> Phenylacetic acid + Ammonia (R02540, EC 3.5.1.4). Catalysed by amidase: V5P93_003868.
  Phenylacetonitrile => Phenylacetic acid. Phenylacetonitrile + 2 H2O <=> Phenylacetic acid + Ammonia (R07855, EC 3.5.5.1). Catalysed by nitrilase: V5P93_004269.

Name of this pathway: Styrene degradation - Actinokineospora auranticolor
KEGG pathway aaur00643
Class: Metabolism > Xenobiotics biodegradation and metabolism
